Organism: Streptomyces nigrescens. Proteins placed by automatic annotation (unreviewed entries).

Sub-pathway: isopentenyl diphosphate from 1-deoxy-D-xylulose 5-phosphate
Step 1 of 6: 1-deoxy-D-xylulose-5-phosphate reductoisomerase (EC 1.1.1.267). Genes: dxr (Sliba_22010, A0A640TED9)
  2-C-methyl-D-erythritol 4-phosphate + NADP(+) = 1-deoxy-D-xylulose 5-phosphate + NADPH + H(+) [RHEA:13717]
Step 5 of 6: (E)-4-hydroxy-3-methylbut-2-enyl-diphosphate synthase (flavodoxin) (EC 1.17.7.3). Genes: ispG2 (Sliba_21990, A0A640THM1)
  (2E)-4-hydroxy-3-methylbut-2-enyl diphosphate + oxidized [flavodoxin] + H2O + 2 H(+) = 2-C-methyl-D-erythritol 2,4-cyclic diphosphate + reduced [flavodoxin] [RHEA:43604]

Pathway: isopentenyl diphosphate biosynthesis via DXP pathway (isoprenoid biosynthesis) in Streptomyces nigrescens.
